One subsystem of phaeogem Aureococcus anophagefferens, a genome-scale metabolic model of Aureococcus anophagefferens: 6 reactions and 11 genes.

reaction | equation | compartment | EC | gene rule | PMID
L-Aspartate-4-semialdehyde:NADP+ oxidoreductase (phosphorylating) | L-aspartate 4-semialdehyde + phosphate + NADP+ <=> L-aspartyl-4-phosphate + NADPH + H+ | cytosol | - | (EGB05362) or (EGB06105) | -
ATP:L-aspartate 4-phosphotransferase | L-aspartate + ATP => L-aspartyl-4-phosphate + ADP | cytosol | - | (EGB10467) or (EGB05115) or (EGB08471) | -
LL-2,6-Diaminoheptanedioate 2-epimerase | L,L-diaminopimelate <=> meso-diaminopimelate | cytosol | - | EGB09281 | -
meso-2,6-Diaminoheptanedioate carboxy-lyase | meso-diaminopimelate + H+ => L-lysine + CO2 | cytosol | - | (EGB03577) or (EGB12194) | -
L-Aspartate-4-semialdehyde hydro-lyase (adding pyruvate and | pyruvate + L-aspartate 4-semialdehyde => (2S,4S)-4-hydroxy-2,3,4,5-tetrahydrodipicolinate + H2O + H+ | cytosol | - | EGB03879 and EGB12188 | -
RXN-14014 | (2S,4S)-4-hydroxy-2,3,4,5-tetrahydrodipicolinate + NAD(P)H + H+ => (S)-2,3,4,5-tetrahydrodipicolinate + NAD(P)+ + H2O | cytosol | - | EGB08592 | -

Subsystem: L-lysine biosynthesis II